A pathway in Sus scrofa.

How the pathway is wired (the order is not curated; it follows the arrows of the diagram):
1. PLCG1 {P} -> IP3 (dashed line)
2. IP3 -> Calmodulin (dashed line)
3. vesicle is linked to Ligand
4. CD4 -> LCK {P} (TCR stimlation induces the association of LCK and CD4 in CemT4 cells.)
5. LCK {P} -> CD247
6. LCK {P} -> ZAP70 {P} (TCR stimulation leads to phosphorylation of ZAP70 by LCK on Tyr474 which efficiently interacts with Shc in activated Jurkat cells.)
7. LCK {P} -> PTK2B
8. LCK {P} -> ITK {P} + SH2B3 + LCP2 {P}
9. CD247 -> ZAP70 {P} (TCR stimulation leads to tyrosine phosphorylation of CD3E and its binding to the SH2 domains of ZAP-70 in Jurkat T cells.)
10. ZAP70 {P} -> ZAP70 {P}
11. ZAP70 {P} -> GRB2 {P} + CBL + CBLB
12. ZAP70 {P} -> LAT {P}
13. ZAP70 {P} -> CRK (TCR stimulation induces Lck dependent phosphorylation of Tyr 315 residue on ZAP-70 leading to its association with CrkII in Jurkat T cells.)
14. ZAP70 {P} -> LCP2 {P}
15. GRB2 {P} -> SOS1 (Upon TCR activation GRB2 associate with SOS1 in Jurkat T cells and thymocytes)
16. SOS1 -> HRAS {GTP} (dashed line)
17. HRAS {GTP} -> RAF1 {P} (dashed line)
18. RAF1 {P} -> MAP2K1 {P} + MAPK8 {P} (dashed line)
19. LAT {P} -> PIK3R1
20. LAT {P} -> GRB2 {P} + GAB2 {P} (Upon TCR activation, LAT associates with GRB2 in human Jurkat T cells.)
21. LAT {P} -> GRAP2 + PLCG1 {P} (Upon TCR activation, LAT associates with GRAP2 in Jurkat T cells.)
22. GRAP2 -> MAP4K1
23. MAP4K1 -> DBNL
24. MAP4K1 -> CARD11
25. MAP4K1 -> IKBKB {P} (HPK1 interacts with IKKط®آ² in T cells and mediates phosphorylation of IKKط®آ² and activation of NF-ط®ط›B upon TCR stimulation)
26. IKBKB {P} -> NFKBIA {P} (Stimulation of TCR induces the phosphorylation of NFKBIA by IKBKB)
27. NFKBIA {P} -> NFKB1 (dashed line)
28. CRK -> MAP4K1
29. LCP2 {P} -> NCK1 + FYB1 + VAV1 {P} + VAV3 {P} + PLCG1 {P} + GRAP2
30. NCK1 -> PAK1 (TCR induces association of Pak1 with Nck leading to activation of Pak1 independent of Ras activation or calcium flux in Jurkat T cells.)
31. ITK {P} -> LCP2 {P} (Upon TCR activation LCP2 and ITK associate in human Jurkat T cells)
32. ITK {P} -> PLCG1 {P}
33. PLCG1 {P} -> DAG (dashed line)
34. DAG -> PRKCD {P} (dashed line)
35. DAG -> PRKCQ {P} (dashed line)
36. PRKCQ {P} -> CARD11 (dashed line)
37. CD8A -> LCK {P}
38. ICOS -> PIK3R1 (Upon TCR activation ICOS associates with PIK3R1 and PIK3R2 in human Jurkat T cells.)
39. CD28 -> PIK3R1 (Upon TCR activation CD28 associates with PIK3R1 and with PIK3R2 in human Jurkat T cells.)
40. CD3E -> ZAP70 {P}
41. FYN {P} -> ITPR1
42. FYN {P} -> CD247 {P} (TCR stimulation leads to phosphorylation of TCR-zeta by FYN in Sf21 cells.)
43. FYN {P} -> SKAP1 (SKAP55 interacts with Fyn kinase in response to TCR activation in Jurkat cells and that Fyn kinase activity is required for this interaction.)
44. FYN {P} -> PTK2B
45. FYN {P} -> FYB1
46. CD247 {P} -> SHC1 {P}
47. SHC1 {P} -> GRB2 {P}
48. PIK3R2 -> PDPK1 (dashed line)
49. PDPK1 -> AKT1 (dashed line)
50. AKT1 -> PRKCQ {P}
51. AKT1 -> MAP3K8 (dashed line)
52. MAP3K8 -> MAP3K14 (TCR activation induces the association of Cot/TPL2 with NIK in human Jurkat T cells.)
53. MAP3K14 -> CHUK {P} (dashed line)
54. CHUK {P} -> NFKBIA {P}
55. CBLB -> CRKL
56. CBL -> GRB2 {P}
57. GAB2 {P} -> PTPN11 (TCR stimulation leads to phosphorylation of Gab2 by ZAP-70 and its association with SHP2 in Jurkat T cells.)
58. WAS -> CDC42 + PSTPIP1
59. WAS -> Actin (dashed line)
60. Calcineurin -> NFATC2 (dashed line)
61. RIPK2 -> BCL10 {P, Ub} (Upon TCR activation RIPK2 associate with BCL10 in Jurkat T cells.)
62. MALT1 -> TRAF6 (TCR stimulation induces the oligomerization of MALT1 Oligomerized MALT1 associates with TRAF6 in human Jurkat T cells.; The interaction enhances oligomerization and subsequent ubiquitination of TRAF6 and NEMO, thereby resulting in the activation of TAK1 and IKK.)
63. TRAF6 -> MAP3K7 (dashed line)
64. TRAF6 -> IKBKG (dashed line)
65. MAP3K7 -> IKBKG (dashed line)
66. NFATC1 -> NFATC2 (dashed line)
67. MAP2K2 {P} -> MAPK1 {P} (dashed line)
68. MAPK14 {P} -> CREB1 {P} (dashed line)
69. MAPK14 {P} -> MAPK14 {P} (dashed line)
70. CREB1 {P} -> CREB1 {P} (dashed line)
71. MAPK14 {P} -> ATF2 (Upon TCR activation p38 alpha monophosphorylated at threonine 180 phosphorylates ATF2 at thronine 71.)
72. MAPK9 {P} -> MAPK8 {P} (dashed line)
73. MAPK3 {P} -> MAPK1 {P} (dashed line)
74. REL {P} -> NFKB1 (dashed line)
75. MAPK9 {P} -> JUN (Stimulation of TCR induces the phosphorylation of JUN by ERK)
76. JUN drives transcription or translation of TNFRSF9 RNA (TCR activation leads to the upregulation of IL9, TNFRF9, CCR5 and IRF4.)
77. NFATC1 drives transcription or translation of OPRM1 RNA (TCR activation induces the NFAT mediated upregulation of IL17A, OPRM1, NFATC1, IL6, GATA3 and TGFB1)
78. REL {P} drives transcription or translation of CD83 RNA (TCR activation leads to the stimulation of NFKB mediated upregulation of VIM,CD83,IL15RA,FAS,IL1B,IL1A and MAP3K8)

Also drawn, without a connecting line: CD3D; TRA@; CD3G; CD3E; RELA {P}; MAPK3 {P}; FOS; IL17A RNA; IL9 RNA; VIM RNA; NFATC1 RNA; IL6 RNA; CCR5 RNA; IRF4 RNA; IL15RA RNA; FAS RNA; GATA3 RNA; TGFB1 RNA; IL1B RNA; IL1A RNA; MAP3K8 RNA

Members (90): MAP4K1, MAPK9, MAPK8, MAP2K2, LCP2, WAS, CBLB, CREB1, NFKB1, REL, RELA, JUN, CHUK, IKBKB, NFKBIA, FYB1, LCK, CD247, FOS, PTK2B, PRKCD, CARD11, ITK, PRKCQ, CDC42, FYN, SHC1, MAPK14, SH2B3, GAB2, CD3E, PAK1, GRAP2, MAPK3, PTPN11, GRB2, CD3D, PLCG1, CD3G, NFATC2, PSTPIP1, NCK1, RAF1, SOS1, MAP2K1, MAPK1, MALT1, BCL10, VAV3, ITPR1, VAV1, PIK3R2, LAT, PIK3R1, CD4, CD8A, ZAP70, CD28, AKT1, PDPK1, CBL, SKAP1, ICOS, ATF2, MAP3K14, MAP3K8, HRAS, MAP3K7, IKBKG, NFATC1, TRAF6, CRK, CRKL, DBNL, VIM, IL17A, IL1B, FAS, CD83, OPRM1, IL15RA, TGFB1, IL1A, TNFRSF9, GATA3, IL6, CCR5, IRF4, IL9, RIPK2

Pathway name: T-cell receptor signaling
Organism: Sus scrofa. WikiPathways WP69.
This pathway was inferred from Homo sapiens pathway WP69.gpml (WP69_r137559) with a 96.0% conversion rate.
Classified as: T cell receptor signaling pathway; T cell

The T-cell antigen receptor (TCR) complex is composed of a ligand-binding subunit, the α and β chains, and a signaling subunit, namely the CD3ε, γ and δ chains and the TCRζ chain. This complex participates in T-cell activation upon the presentation of the antigen peptide (derived from the foreign antigen) bound to the MHC (Class I and Class II) residing on antigen-presenting cells (APCs), including dendritic cells, macrophages and B cells. Co-stimulatory receptors, such as CD2, CD28, CD4, CD8, and integrin molecules, contribute to signal transduction by modulating the response threshold. All the above components along with accessory proteins essential for MHC are a part of the immunological synapse that initiates T-cell activation.

Protein tyrosine phosphorylation mediated by the Src family kinases Lck and Fyn, in turn regulated by CD45, is the initial event in TCR signaling. Lck is activated by the interaction of MHC and CD4 or CD8. It then induces the phosphorylation and activation of TCR-CD3 complex and eventually mediates Fyn activation. The activated Src kinases phosphorylate ITAMs (Immune receptor tyrosine-based activation motifs) present on CD3γ, δ, ε and ζ chain. The 70-kd ζ chain–associated protein kinase (ZAP70) is then recruited to the ITAMs followed by its phosphorylation and subsequent activation which results in further amplification of the response. These activated PTKs induce tyrosine phosphorylation of several polypeptides, including the transmembrane adaptor LAT (Linker Activator for T-Cells). Protein tyrosine phosphorylation subsequently leads to the activation of multiple pathways, including ERK (Extracellular Signal Regulated Kinase), JNK (c-Jun N-terminal Kinase), NF-κB (Nuclear factor of kappa light polypeptide gene enhancer in B-cells 1) and NFAT(Nuclear Factor of Activated T-Cells) pathways, which ultimately induce effector functions.

CD28 ligation by B7-1 or B7-2 helps in bringing the T-Cell and Antigen Presenting Cell membranes into close proximity. This event also provides a co-stimulatory signal leading to the production of IL-2 and T- cell activation. Besides CD28, many other transmembrane receptors also modulate specific elements of TCR signaling. CD28 and CD45 activate Lck which in turn induces the phosphorylation and activation of the TCR-CD3 complex and consequently, the tyrosine kinases Fyn and ZAP70. CD45 plays a role in antagonizing the effect of inhibitory proteins on T-cell activation. ZAP70 induces activation of LAT (Linker for Activation of T-Cells), an integral membrane adaptor protein which further binds to GADS (Growth Factor Receptor-Bound Protein-2-Related Adaptor Protein-2), SLP76 (SH2 Domain-Containing Leukocyte Protein-76), and ITK (IL-2 inducible T-cell kinase). This complex facilitates the activation of PLCG1 (Phospholipase-C-Gamma1) that is responsible for the production of the second messengers DAG (Diacylglycerol) and IP3 (Inositol Triphosphate). DAG activates proteins including PKCθ (Protein Kinase-C-Theta) and Ras, whereas IP3 leads to Ca2+ release from ER and also facilitates influx of extracellular calcium. Increased intracellular Ca2+ activates the phosphatase Calcineurin that dephosphorylates NFAT which then enters the nucleus and promotes transcription.

Activated LAT also binds multiple adaptor proteins including GRB2, GRAP (GRB2- Related Adaptor Protein) and GADS to facilitate activation of serine/threonine kinases such as Raf1, MEK (MAPK/ERK Kinase) and dual-specificity kinases ERK1/2 that are involved in activation of MAPKs (Mitogen activated protein kinases) resulting in the induction of transcription factor Elk1.

ZAP70 also activates IKKs via the CARD11 (Caspase recruitment domain family, member 11) -BCL10 (B-Cell CLL/lymphoma-10)-MALT1 (Mucosa Associated Lymphoid Tissue Lymphoma Translocation Gene-1) complex and MAP3K (activated by PKCθ) which in turn relieve NF-κB of IκB (NF-kappa-B inhibitor beta) and allow its nuclear translocation and transcriptional activation. ZAP70 also activates p38 via Vav, Rac and MKK3/6 (Mitogen-Activated Protein Kinase Kinase-3 / Mitogen-Activated Protein Kinase Kinase-6). p38 then activates the transcription factor ATF2 (Activating Transcription Factor-2).  Activated Rac also activates JNK via MEKK1 and MKK4/7 (MKK4 (Mitogen-Activated Protein Kinase Kinase-4/ Mitogen-Activated Protein Kinase Kinase-7) which eventually leads to activation of c-Jun mediated transcription.

SIT (SHP2-Interacting Transmembrane Adaptor Protein) and CTLA4 (Cytotoxic T-Lymphocyte Antigen-4) are transmembrane adaptor proteins that interact with the SHP2 (SH2-containing Protein tyrosine Phosphatase-2) and negatively regulate T-cell activation by inhibiting the phosphorylation of Fyn and CD28 respectively. CTLA4 has a greater affinity for its B7-1/B7-2ligands in comparison toCD28 and thus competes for them. During T-cell activation CTLA4 is endocytosed to quicken the response. ZAP70 facilitates translocation of CTLA4 to the membrane when the response needs to be controlled. PAG (Phosphoprotein Associated with Glycosphingolipid Microdomains), a transmembrane adaptor molecule is associated with CSK (c-Src Tyrosine Kinase), an inhibitor of Src-related protein tyrosine kinases. Overexpression of PAG inhibits TCR-mediated responses.  Dual specificity phosphatase 3 (DUSP3) or VHR is also induced by ZAP70 which consequently down regulates ERK activation and thus controls T-cell response.

Please access this pathway at NetSlim database.

Diagram labels: Legend; mRNA; Protein; Enzyme complex; Leads to through unknown mechanism; Negative regulation of gene expression; Auto catalysis; Acetylation; Methylation; Demethylation; Palmitoylation; Proteolytic cleavage; Induced catalysis; Induced activation; Small molecule; Molecule; Translocation; Plasma membrane; Cytoplasm; Extracellular; Endosome; Endoplasmic reticulum; Golgi apparatus; Mitochondrion; Nucleus